Flagellar assembly - Lacticaseibacillus styriensis
KEGG pathway lsb02040
Organism: Lacticaseibacillus styriensis (Prokaryotes > Bacteria > Bacilli > Lacticaseibacillus)
Derived from the reference map by orthology, which does not show that the pathway is active here.
Only part of this genome's gene assignments is listed here.
Class: Cellular Processes > Cell motility

Genes:
- LACSTY_002727: transporter substrate-binding domain-containing protein [K02424]
- rpoD (LACSTY_001475): RNA polymerase primary sigma factor [K03086]
